Ebstein-Barr virus LMP1 signaling
Organism: Canis familiaris. WikiPathways WP262.
This pathway was inferred from Homo sapiens pathway WP262.gpml (WP262_r142372) with a 91.0% conversion rate.
Classified as: Epstein-Barr virus infection pathway; oxidative phosphorylation pathway

Latent membrane protein 1 (LMP1) of the Ebstein-Barr Virus (EBV) elicits its oncogenic effects through the activation of several downstream pathways such as Pi3K/akt, IRF4, and NFkB pathways.

Proteins on this pathway have targeted assays available via the CPTAC Assay Portal

How the pathway is wired (the order is not curated; it follows the arrows of the diagram):
1. TES1 is linked to (TRAF1, MAP3K14)
2. (TRAF1, MAP3K14) -> P (CHUK)
3. P (CHUK) -> P (RELA, NFKB2)
4. P (RELA, NFKB2) -> (NFKB2, RELA)
5. (NFKB2, RELA) -> (RELA, NFKB1)
6. (RELA, NFKB1) -> TNF:CXCL8:IFNB1:CCL5:CCL20 complex
7. (SCF-FBXO11 variant, SCF-FBXO21 variant, SCF-SKP2 variant, SCF-FBXL15 variant, SCF-FBXL5 variant, SCF-KDM2B variant) -> U; U; S36-P; S32-P; U (NFKBIA:NFKB1:RELA complex)
8. U; U; S36-P; S32-P; U (NFKBIA:NFKB1:RELA complex) -> degradation
9. (TRADD, IRAK1) is linked to TES2
10. (TRADD, IRAK1) is linked to P; P (MAP3K3:TRAF6:2xMAP3K7 complex)
11. P; P (MAP3K3:TRAF6:2xMAP3K7 complex) -> P (IKBKB:CHUK:IKBKG:HSP90AA1 complex)
12. P; P (MAP3K3:TRAF6:2xMAP3K7 complex) -> MAPK8
13. P; P (MAP3K3:TRAF6:2xMAP3K7 complex) -> MAPK1
14. P (IKBKB:CHUK:IKBKG:HSP90AA1 complex) -> S32-P; S36-P (NFKB1:RELA:NFKBIA complex)
15. S32-P; S36-P (NFKB1:RELA:NFKBIA complex) -> U; U; S36-P; S32-P; U (NFKBIA:NFKB1:RELA complex)
16. S32-P; S36-P (NFKB1:RELA:NFKBIA complex) -> (RELA, NFKB1)
17. (RELA, NFKB1) -> (RELA, NFKB1)
18. MAPK8 -> (RELA, NFKB1)

Members (23): MAP3K3, NFKB2, MAPK8, TNF, RELA, LMP1, NFKBIA, CXCL8, TRADD, IFNB1, IKBKB, TRAF6, CHUK, MAP3K7, NFKB1, IRAK1, TRAF1, CCL5, MAP3K14, IKBKG, CCL20, MAPK1, HSP90AA1

Diagram labels: SFC complex
Literature for components:
- CCL20: PMID 18052967, 18089854
References:
- Uemura N et al. (2006) TAK1 is a component of the Epstein-Barr virus LMP1 complex and is essential for activation of JNK but not of NF-kappaB. J Biol Chem. PMID 16446357
- Lee JS et al. (2008) Expression and regulation of the CC-chemokine ligand 20 during human tuberculosis. Scand J Immunol. PMID 18052967
- Song YJ et al. (2006) IL-1 receptor-associated kinase 1 is critical for latent membrane protein 1-induced p65/RelA serine 536 phosphorylation and NF-kappaB activation. Proc Natl Acad Sci U S A. PMID 16477006
- Battaglia F et al. (2008) Hypoxia transcriptionally induces macrophage-inflammatory protein-3alpha/CCL-20 in primary human mononuclear phagocytes through nuclear factor (NF)-kappaB. J Leukoc Biol. PMID 18089854